Organism: Vaccinium macrocarpon
Source: MapMan bin assignment (PLAZA 5.0)

Component TRAPPC1/BET5 (2):
vmacro09813, vmacro15551

Component TRAPPC2/TRS20 (2):
vmacro16909, vmacro21051

Component TRAPPC3/BET3 (1):
vmacro16476

Component TRAPPC4/TRS23 (1):
vmacro01590

Component TRAPPC6/TRS33 (1):
vmacro19660

MapMan bin: Vesicle trafficking > ER export trafficking > vesicle tethering > TRAPP-I tethering complex
Identifier: 22.1.3.1
Parent bin: Vesicle trafficking > ER export trafficking > vesicle tethering
Child terms with annotated genes: Vesicle trafficking > ER export trafficking > vesicle tethering > TRAPP-I tethering complex > component TRAPPC1/BET5 (2); Vesicle trafficking > ER export trafficking > vesicle tethering > TRAPP-I tethering complex > component TRAPPC2/TRS20 (2); Vesicle trafficking > ER export trafficking > vesicle tethering > TRAPP-I tethering complex > component TRAPPC3/BET3 (1); Vesicle trafficking > ER export trafficking > vesicle tethering > TRAPP-I tethering complex > component TRAPPC4/TRS23 (1); Vesicle trafficking > ER export trafficking > vesicle tethering > TRAPP-I tethering complex > component TRAPPC6/TRS33 (1)
